Pathway: Nicotinate and nicotinamide metabolism - Gimesia benthica
KEGG pathway gim00760
Organism: Gimesia benthica (Prokaryotes > Bacteria > Planctomycetota > Gimesia)
Genes are placed on KEGG's reference pathway by orthology. The organism may not use every step.
Class: Metabolism > Metabolism of cofactors and vitamins

NAD biosynthesis, aspartate => quinolinate => NAD (module M00115, partly present)
1. L-Aspartate => Iminoaspartate. Reaction R00481 or R07410 or R07407. No gene is listed for this step.
2. Iminoaspartate => Quinolinate. Quinolinate + 2 H2O + Orthophosphate <=> Iminoaspartate + Glycerone phosphate (R04292, EC 2.5.1.72). Catalysed by quinolinate synthase: nadA (F1728_30865).
3. Quinolinate => Nicotinate D-ribonucleotide. Nicotinate D-ribonucleotide + Diphosphate + CO2 <=> Quinolinate + 5-Phospho-alpha-D-ribose 1-diphosphate (R03348, EC 2.4.2.19). Catalysed by nicotinate-nucleotide pyrophosphorylase (carboxylating): nadC (F1728_11040).
4. Nicotinate D-ribonucleotide <=> Deamino-NAD+. ATP + Nicotinate D-ribonucleotide <=> Diphosphate + Deamino-NAD+ (R03005, EC 2.7.7.18). Catalysed by nicotinate-nucleotide adenylyltransferase: F1728_22705.
5. Deamino-NAD+ => NAD+. ATP + Deamino-NAD+ + Ammonia <=> AMP + Diphosphate + NAD+ (R00189, EC 6.3.1.5). Catalysed by NAD+ synthase: nadE (F1728_21365). Alternatively: ATP + Deamino-NAD+ + L-Glutamine + H2O <=> AMP + Diphosphate + NAD+ + L-Glutamate (R00257, EC 6.3.5.1). Catalysed by NAD+ synthase (glutamine-hydrolysing): nadE (F1728_21965), F1728_12115.

Further reactions
Nicotinate D-ribonucleotide <=> Nicotinate. Nicotinate D-ribonucleotide + Diphosphate + ADP + Orthophosphate <=> Nicotinate + 5-Phospho-alpha-D-ribose 1-diphosphate + ATP + H2O + H+ (R01724, EC 6.3.4.21). Catalysed by nicotinate phosphoribosyltransferase: F1728_21960.
Nicotinate D-ribonucleotide => Nicotinate D-ribonucleoside. Nicotinate D-ribonucleotide + H2O <=> Nicotinate D-ribonucleoside + Orthophosphate (R03346, EC 3.1.3.5). Catalysed by 5'-nucleotidase: F1728_26005; 5'/3'-nucleotidase: surE (F1728_26370).
Nicotinate D-ribonucleoside <=> Nicotinate. Nicotinate D-ribonucleoside + Orthophosphate <=> Nicotinate + alpha-D-Ribose 1-phosphate + H+ (R02295, EC 2.4.2.1). Catalysed by purine-nucleoside phosphorylase: F1728_06120.
Deamino-NAD+ => Nicotinate D-ribonucleotide. Deamino-NAD+ + H2O <=> AMP + Nicotinate D-ribonucleotide (R03004, EC 3.6.1.9). Catalysed by nucleoside triphosphate diphosphatase: mazG (F1728_17675).
Nicotinamide => Nicotinate. Nicotinamide + H2O <=> Nicotinate + Ammonia (R01268, EC 3.5.1.19). Catalysed by nicotinamidase/pyrazinamidase: pncA (F1728_21980).
NAD+ => Nicotinamide D-ribonucleotide. NAD+ + H2O <=> AMP + Nicotinamide D-ribonucleotide (R00103, EC 3.6.1.9). Catalysed by nucleoside triphosphate diphosphatase: mazG.
Nicotinamide D-ribonucleotide <=> NAD+. ATP + Nicotinamide D-ribonucleotide <=> Diphosphate + NAD+ (R00137, EC 2.7.7.18). Catalysed by nicotinate-nucleotide adenylyltransferase: F1728_22705.
NAD+ => NADP+. ATP + NAD+ <=> ADP + NADP+ (R00104, EC 2.7.1.23). Catalysed by NAD+ kinase: F1728_00275.
NAD+ <=> NADP+. NADPH + NAD+ <=> NADP+ + NADH (R00112, EC 1.6.1.1). Catalysed by NAD(P) transhydrogenase: F1728_18385.
NAD+ => Nicotinamide. NAD+ + Histone N6-acetyl-L-lysine + H2O <=> Nicotinamide + Histone-L-lysine + O-Acetyl-ADP-ribose + H+ (R10633, EC 2.3.1.286). Catalysed by NAD-dependent protein deacetylase/lipoamidase: F1728_05560.
NAD+ => Nicotinamide. NAD+ + Protein N6-acetyl-L-lysine + H2O <=> Nicotinamide + Protein lysine + O-Acetyl-ADP-ribose + H+ (R10634, EC 2.3.1.286). Catalysed by NAD-dependent protein deacetylase/lipoamidase: F1728_05560.
Nicotinamide D-ribonucleotide => Nicotinate D-ribonucleotide. Nicotinamide D-ribonucleotide + H2O <=> Nicotinate D-ribonucleotide + Ammonia (R02322, EC 3.5.1.42). Catalysed by nicotinamide-nucleotide amidase: F1728_12130.
Nicotinamide D-ribonucleotide => Nicotinamide-beta-riboside. Nicotinamide D-ribonucleotide + H2O <=> Nicotinamide-beta-riboside + Orthophosphate (R02323, EC 3.1.3.5). Catalysed by 5'-nucleotidase: F1728_26005; 5'/3'-nucleotidase: surE.
Nicotinamide-beta-riboside <=> Nicotinamide. Nicotinamide-beta-riboside + Orthophosphate <=> Nicotinamide + alpha-D-Ribose 1-phosphate (R02294, EC 2.4.2.1). Catalysed by purine-nucleoside phosphorylase: F1728_06120.
